Nitrate reduction (denitrification) in Bradyrhizobium niftali

Class: Nitrogen metabolism. Proteins placed by automatic annotation (unreviewed entries).

Sub-pathway: dinitrogen from nitrate
Step 2 of 4: nitrite reductase (NO-forming) (EC 1.7.2.1). Genes: nirK (E4K65_29350, A0A4Y9LL16)
  nitric oxide + Fe(III)-[cytochrome c] + H2O = Fe(II)-[cytochrome c] + nitrite + 2 H(+) [RHEA:15233]
